L-proline degradation into L-glutamate in Actinorugispora endophytica

Class: Amino-acid degradation. Proteins placed by automatic annotation (unreviewed entries).

Sub-pathway: L-glutamate from L-proline
Step 1 of 2: proline dehydrogenase (EC 1.5.5.2). Genes: EV190_101155 (A0A4R6V6W4)
  L-proline + a quinone = (S)-1-pyrroline-5-carboxylate + a quinol + H(+) [RHEA:23784]
Step 2 of 2: L-glutamate gamma-semialdehyde dehydrogenase (EC 1.2.1.88). Genes: EV190_101156 (A0A4V3D960)
  L-glutamate 5-semialdehyde + NAD(+) + H2O = L-glutamate + NADH + 2 H(+) [RHEA:30235]
